A KEGG organism pathway
Organism: Microvirga ossetica (Prokaryotes > Bacteria > Alphaproteobacteria > Microvirga)
Projected from a reference pathway through KEGG orthologs, so not all of it need apply to this organism.

Reaction sequence 1:
1) L-Aspartate => 4-Phospho-L-aspartate. ATP + L-Aspartate <=> ADP + 4-Phospho-L-aspartate (R00480, EC 2.7.2.4). Catalysed by aspartate kinase: BB934_14695.
2) 4-Phospho-L-aspartate => L-Aspartate 4-semialdehyde. L-Aspartate 4-semialdehyde + Orthophosphate + NADP+ <=> 4-Phospho-L-aspartate + NADPH + H+ (R02291, EC 1.2.1.11). Catalysed by aspartate-semialdehyde dehydrogenase: BB934_13250.
3) L-Aspartate 4-semialdehyde <=> L-Homoserine. L-Homoserine + NAD+ <=> L-Aspartate 4-semialdehyde + NADH + H+ (R01773, EC 1.1.1.3). Catalysed by homoserine dehydrogenase: BB934_01245. Alternatively: L-Homoserine + NADP+ <=> L-Aspartate 4-semialdehyde + NADPH + H+ (R01775, EC 1.1.1.3). Catalysed by homoserine dehydrogenase: BB934_01245.
4) L-Homoserine => O-Phospho-L-homoserine. ATP + L-Homoserine <=> ADP + O-Phospho-L-homoserine (R01771, EC 2.7.1.39). Catalysed by homoserine kinase type II: BB934_06080.
5) O-Phospho-L-homoserine => L-Threonine. O-Phospho-L-homoserine + H2O <=> L-Threonine + Orthophosphate (R01466, EC 4.2.3.1). Catalysed by threonine synthase: BB934_06045, BB934_30645.

Reaction sequence 2:
1) Ectoine => N(alpha)-Acetyl-L-2,4-diaminobutyrate. Ectoine + H2O <=> N(alpha)-Acetyl-L-2,4-diaminobutyrate (R09800, EC 3.5.4.44). Catalysed by ectoine hydrolase: BB934_24610.
2) N(alpha)-Acetyl-L-2,4-diaminobutyrate => L-2,4-Diaminobutanoate. N(alpha)-Acetyl-L-2,4-diaminobutyrate + H2O <=> L-2,4-Diaminobutanoate + Acetate (R09801, EC 3.5.1.125). Catalysed by N2-acetyl-L-2,4-diaminobutanoate deacetylase: BB934_24605.
3) L-2,4-Diaminobutanoate => L-Aspartate 4-semialdehyde. L-Glutamate + L-Aspartate 4-semialdehyde <=> 2-Oxoglutarate + L-2,4-Diaminobutanoate (R06977, EC 2.6.1.76). Catalysed by L-2,4-diaminobutyrate transaminase: BB934_24575.
4) L-Aspartate 4-semialdehyde => L-Aspartate. L-Aspartate 4-semialdehyde + NAD+ + H2O <=> L-Aspartate + NADH + H+ (R09805, EC 1.2.1.-). Catalysed by aspartate-semialdehyde dehydrogenase: BB934_24580.

Reaction sequence 3:
1) 3-Phospho-D-glycerate <=> 3-Phosphonooxypyruvate. 3-Phospho-D-glycerate + NAD+ <=> 3-Phosphonooxypyruvate + NADH + H+ (R01513, EC 1.1.1.95). Catalysed by D-3-phosphoglycerate dehydrogenase / 2-oxoglutarate reductase: BB934_02665, BB934_08385, BB934_19835.
2) 3-Phosphonooxypyruvate <=> O-Phospho-L-serine. O-Phospho-L-serine + 2-Oxoglutarate <=> 3-Phosphonooxypyruvate + L-Glutamate (R04173, EC 2.6.1.52). Catalysed by phosphoserine aminotransferase: BB934_08390.
3) O-Phospho-L-serine => L-Serine. O-Phospho-L-serine + H2O <=> L-Serine + Orthophosphate (R00582, EC 3.1.3.3). Catalysed by phosphoserine phosphatase: BB934_19335.

Reaction sequence 4:
1) Glycine + Lipoylprotein <=> [Protein]-S8-aminomethyldihydrolipoyllysine + CO2 (R03425, EC 1.4.4.2). Catalysed by glycine cleavage system P protein (glycine dehydrogenase) subunit 1: BB934_05965; glycine cleavage system P protein (glycine dehydrogenase) subunit 2: BB934_05960.
2) [Protein]-S8-aminomethyldihydrolipoyllysine + Tetrahydrofolate <=> Dihydrolipoylprotein + 5,10-Methylenetetrahydrofolate + Ammonia (R04125, EC 2.1.2.10). Catalysed by glycine cleavage system T protein (aminomethyltransferase): gcvT (BB934_05980).
3) Dihydrolipoylprotein => Lipoylprotein. Dihydrolipoylprotein + NAD+ <=> Lipoylprotein + NADH + H+ (R03815, EC 1.8.1.4). Catalysed by dihydrolipoyl dehydrogenase: BB934_27355, BB934_16045, BB934_33620, BB934_14075.
4) From the substrate of step 2: Glycine + Tetrahydrofolate => Ammonia + 5,10-Methylenetetrahydrofolate. Glycine + Tetrahydrofolate + NAD+ <=> 5,10-Methylenetetrahydrofolate + Ammonia + CO2 + NADH + H+ (R01221, EC 1.4.1.27). Catalysed by glycine cleavage system P protein (glycine dehydrogenase) subunit 1: BB934_05965; glycine cleavage system P protein (glycine dehydrogenase) subunit 2: BB934_05960; dihydrolipoyl dehydrogenase: BB934_27355, BB934_16045, BB934_33620, BB934_14075; glycine cleavage system T protein (aminomethyltransferase): gcvT; glycine cleavage system H protein: BB934_05975.

Reaction sequence 5:
1) L-Serine + L-Homocysteine => L-Cystathionine. L-Serine + L-Homocysteine <=> L-Cystathionine + H2O (R01290, EC 4.2.1.22). Catalysed by cystathionine beta-synthase: BB934_02750.
2) L-Cystathionine <=> L-Cysteine. L-Cystathionine + H2O <=> L-Cysteine + Ammonia + 2-Oxobutanoate (R01001, EC 4.4.1.1). Catalysed by cystathionine gamma-lyase: BB934_02755.

Reaction sequence 6 (genes listed for only part of it):
1) Betaine => N,N-Dimethylglycine. Reaction R13016. No gene is listed for this step.
2) N,N-Dimethylglycine => Sarcosine. Reaction R01564 or R01565 or R13028. No gene is listed for this step.
3) Sarcosine => Glycine. Sarcosine + H2O + Oxygen <=> Glycine + Formaldehyde + Hydrogen peroxide (R00610, EC 1.5.3.1). Catalysed by sarcosine oxidase: BB934_22440.
4) Glycine <=> L-Serine. 5,10-Methylenetetrahydrofolate + Glycine + H2O <=> Tetrahydrofolate + L-Serine (R00945, EC 2.1.2.1). Catalysed by glycine hydroxymethyltransferase: glyA (BB934_26940).
5) L-Serine => Pyruvate. L-Serine <=> Pyruvate + Ammonia (R00220, EC 4.3.1.17, 4.3.1.19). Catalysed by L-serine dehydratase: BB934_24310; threonine dehydratase: BB934_01455, BB934_24620, BB934_37465, BB934_34535, BB934_19815, BB934_13260, BB934_26910.

Further reactions:
  5-Hydroxyectoine <=> (2S,3S)-2-Acetamido-3-hydroxy-4-aminobutyrate. 5-Hydroxyectoine + H2O <=> (2S,3S)-2-Acetamido-3-hydroxy-4-aminobutyrate (R13638, EC 3.5.4.44). Catalysed by ectoine hydrolase: BB934_24610.
  (2S,3S)-2-Acetamido-3-hydroxy-4-aminobutyrate => 4-Amino-L-allothreonine. (2S,3S)-2-Acetamido-3-hydroxy-4-aminobutyrate + H2O <=> 4-Amino-L-allothreonine + Acetate (R13639, EC 3.5.1.125). Catalysed by N2-acetyl-L-2,4-diaminobutanoate deacetylase: BB934_24605.
  L-Threonine <=> Glycine. L-Threonine <=> Glycine + Acetaldehyde (R00751, EC 4.1.2.48). Catalysed by threonine aldolase: BB934_09075.
  Aminoacetone => Methylglyoxal. Aminoacetone + H2O + Oxygen <=> Methylglyoxal + Ammonia + Hydrogen peroxide (R02529, EC 1.4.3.4). Catalysed by monoamine oxidase: BB934_40295.
  Glycine => 5-Aminolevulinate. Succinyl-CoA + Glycine <=> 5-Aminolevulinate + CoA + CO2 (R00830, EC 2.3.1.37). Catalysed by 5-aminolevulinate synthase: BB934_22200, BB934_07155.
  Glycine <=> L-Allothreonine. L-Allothreonine <=> Glycine + Acetaldehyde (R06171, EC 4.1.2.48). Catalysed by threonine aldolase: BB934_09075.
  L-Threonine => 2-Oxobutanoate. L-Threonine <=> 2-Oxobutanoate + Ammonia (R00996, EC 4.3.1.19). Catalysed by threonine dehydratase: BB934_01455, BB934_24620, BB934_37465, BB934_34535, BB934_19815, BB934_13260, BB934_26910.
  L-Serine <=> D-Serine (R00589, EC 5.1.1.10). Catalysed by amino-acid racemase: BB934_07320.
  L-Serine => L-Cysteine. L-Serine + Hydrogen sulfide <=> L-Cysteine + H2O (R00891, EC 4.2.1.22). Catalysed by cystathionine beta-synthase: BB934_02750.
  L-Serine => Phosphatidylserine. CDP-diacylglycerol + L-Serine <=> CMP + Phosphatidylserine (R01800, EC 2.7.8.8). Catalysed by CDP-diacylglycerol---serine O-phosphatidyltransferase: BB934_04050.
  L-Serine => L-Tryptophan. L-Serine + Indoleglycerol phosphate <=> L-Tryptophan + D-Glyceraldehyde 3-phosphate + H2O (R02722, EC 4.2.1.20). Catalysed by tryptophan synthase alpha chain: BB934_11350; tryptophan synthase beta chain: BB934_11355.
  D-Glycerate <=> Hydroxypyruvate. D-Glycerate + NAD+ <=> Hydroxypyruvate + NADH + H+ (R01388, EC 1.1.1.29, 1.1.1.81). Catalysed by glycerate dehydrogenase: BB934_30565; glyoxylate/hydroxypyruvate reductase: BB934_17405, BB934_41970.
  D-Glycerate <=> Hydroxypyruvate. D-Glycerate + NADP+ <=> Hydroxypyruvate + NADPH + H+ (R01392, EC 1.1.1.79, 1.1.1.81). Catalysed by glyoxylate/hydroxypyruvate reductase: BB934_17405, BB934_41970.
  D-Glycerate => 2-Phospho-D-glycerate. D-Glycerate + ATP <=> 2-Phospho-D-glycerate + ADP (R08572, EC 2.7.1.165). Catalysed by glycerate 2-kinase: BB934_41280, BB934_17900.
  2-Phospho-D-glycerate <=> 3-Phospho-D-glycerate (R01518, EC 5.4.2.11, 5.4.2.12). Catalysed by 2,3-bisphosphoglycerate-dependent phosphoglycerate mutase: BB934_17060; 2,3-bisphosphoglycerate-independent phosphoglycerate mutase: BB934_32415.

This pathway is Glycine, serine and threonine metabolism - Microvirga ossetica.
KEGG pathway moc00260
Class: Metabolism > Amino acid metabolism

Serine is derived from 3-phospho-D-glycerate, an intermediate of glycolysis, and glycine is derived from serine. Threonine is an essential amino acid, which animals cannot synthesize. In bacteria and plants, threonine is derived from aspartate.

Modules complete in this genome:
  Serine biosynthesis, glycerate-3P => serine (M00020)
  Cysteine biosynthesis, homocysteine + serine => cysteine (M00338)
  Threonine biosynthesis, aspartate => homoserine => threonine (M00018)
  Glycine cleavage system (M00621)
  Ectoine degradation, ectoine => aspartate (M00919)
